Pathway: One carbon pool by folate - Nilaparvata lugens (brown planthopper)
KEGG pathway nlu00670
Organism: Nilaparvata lugens (brown planthopper) (Eukaryotes > Animals > Insects > other Insecta)
Genes are placed on KEGG's reference pathway by orthology. The organism may not use every step.
Class: Metabolism > Metabolism of cofactors and vitamins

[C1-unit interconversion, eukaryotes (module M00141, complete in this genome)]
Step 1: Tetrahydrofolate <=> 5,10-Methylenetetrahydrofolate. 5,10-Methylenetetrahydrofolate + Glycine + H2O <=> Tetrahydrofolate + L-Serine (R00945, EC 2.1.2.1). Catalysed by glycine hydroxymethyltransferase: 111045950, Shmt (111058789).
Step 2: 5,10-Methylenetetrahydrofolate <=> 5,10-Methenyltetrahydrofolate. 5,10-Methylenetetrahydrofolate + NADP+ <=> 5,10-Methenyltetrahydrofolate + NADPH (R01220, EC 1.5.1.5). Catalysed by methylenetetrahydrofolate dehydrogenase (NADP+) / methenyltetrahydrofolate cyclohydrolase / formyltetrahydrofolate synthetase: pug (111052053). Alternatively: 5,10-Methylenetetrahydrofolate + NAD+ <=> 5,10-Methenyltetrahydrofolate + NADH (R01218, EC 1.5.1.15). Catalysed by methylenetetrahydrofolate dehydrogenase(NAD+) / 5,10-methenyltetrahydrofolate cyclohydrolase: Nmdmc (111060905).
Step 3: 5,10-Methenyltetrahydrofolate <=> 10-Formyltetrahydrofolate. 5,10-Methenyltetrahydrofolate + H2O <=> 10-Formyltetrahydrofolate + H+ (R01655, EC 3.5.4.9). Catalysed by methylenetetrahydrofolate dehydrogenase (NADP+) / methenyltetrahydrofolate cyclohydrolase / formyltetrahydrofolate synthetase: pug; methylenetetrahydrofolate dehydrogenase(NAD+) / 5,10-methenyltetrahydrofolate cyclohydrolase: Nmdmc.
Step 4: 10-Formyltetrahydrofolate <=> Tetrahydrofolate. Tetrahydrofolate + Formate + ATP <=> ADP + Orthophosphate + 10-Formyltetrahydrofolate (R00943, EC 6.3.4.3). Catalysed by methylenetetrahydrofolate dehydrogenase (NADP+) / methenyltetrahydrofolate cyclohydrolase / formyltetrahydrofolate synthetase: pug.

[Further reactions]
- Tetrahydrofolate <=> 5,10-Methylenetetrahydrofolate. [Protein]-S8-aminomethyldihydrolipoyllysine + Tetrahydrofolate <=> Dihydrolipoylprotein + 5,10-Methylenetetrahydrofolate + Ammonia (R04125, EC 2.1.2.10). Catalysed by glycine cleavage system T protein (aminomethyltransferase): 111056461.
- 5,10-Methylenetetrahydrofolate => 5-Methyltetrahydrofolate. 5-Methyltetrahydrofolate + NADP+ <=> 5,10-Methylenetetrahydrofolate + NADPH + H+ (R01224, EC 1.5.1.53). Catalysed by methylenetetrahydrofolate reductase (NADPH): 111045770.
- 5,10-Methylenetetrahydrofolate <=> Dihydrofolate. dUMP + 5,10-Methylenetetrahydrofolate <=> Dihydrofolate + dTMP (R02101, EC 2.1.1.45). Catalysed by thymidylate synthase: 111060264.
- Dihydrofolate <=> Tetrahydrofolate. Tetrahydrofolate + NAD+ <=> Dihydrofolate + NADH + H+ (R00936, EC 1.5.1.3). Catalysed by dihydrofolate reductase: Dhfr (111051898), 111057454.
- Dihydrofolate <=> Tetrahydrofolate. Tetrahydrofolate + NADP+ <=> Dihydrofolate + NADPH + H+ (R00939, EC 1.5.1.3). Catalysed by dihydrofolate reductase: Dhfr, 111057454.
- 5,10-Methenyltetrahydrofolate => Folinic acid. Folinic acid <=> 5,10-Methenyltetrahydrofolate + H2O (R02300, EC 2.1.2.10). Catalysed by glycine cleavage system T protein (aminomethyltransferase): 111056461.
- Folinic acid => 5,10-Methenyltetrahydrofolate. ATP + Folinic acid + H+ <=> ADP + Orthophosphate + 5,10-Methenyltetrahydrofolate (R02301, EC 6.3.3.2). Catalysed by 5-formyltetrahydrofolate cyclo-ligase: Mthfs (111045305).
- 5,10-Methenyltetrahydrofolate <=> 5-Formiminotetrahydrofolate. 5-Formiminotetrahydrofolate + H+ <=> 5,10-Methenyltetrahydrofolate + Ammonia (R02302, EC 4.3.1.4). Catalysed by glutamate formiminotransferase / formiminotetrahydrofolate cyclodeaminase: 111048885.
- 5-Formiminotetrahydrofolate <=> Tetrahydrofolate. 5-Formiminotetrahydrofolate + L-Glutamate <=> Tetrahydrofolate + N-Formimino-L-glutamate (R02287, EC 2.1.2.5). Catalysed by glutamate formiminotransferase / formiminotetrahydrofolate cyclodeaminase: 111048885.
- 5,10-Methenyltetrahydrofolate => Tetrahydrofolate. 5'-Phosphoribosylglycinamide + 5,10-Methenyltetrahydrofolate + H2O <=> 5'-Phosphoribosyl-N-formylglycinamide + Tetrahydrofolate (R04326, EC 2.1.2.2). Catalysed by phosphoribosylamine--glycine ligase / phosphoribosylglycinamide formyltransferase / phosphoribosylformylglycinamidine cyclo-ligase: Gart (111052553).
- Folinic acid => Tetrahydrofolate. Folinic acid + L-Glutamate <=> Tetrahydrofolate + N-Formyl-L-glutamate (R03189, EC 2.1.2.5). Catalysed by glutamate formiminotransferase / formiminotetrahydrofolate cyclodeaminase: 111048885.
- 10-Formyltetrahydrofolate => Tetrahydrofolate. 10-Formyltetrahydrofolate + NADP+ + H2O <=> Tetrahydrofolate + CO2 + NADPH + H+ (R00941, EC 1.5.1.6). Catalysed by formyltetrahydrofolate dehydrogenase: 111054495.
- 10-Formyltetrahydrofolate => Tetrahydrofolate. L-Methionyl-tRNA + 10-Formyltetrahydrofolate <=> Tetrahydrofolate + N-Formylmethionyl-tRNA (R03940, EC 2.1.2.9). Catalysed by methionyl-tRNA formyltransferase: 111059244.
- 10-Formyltetrahydrofolate <=> Tetrahydrofolate. 10-Formyltetrahydrofolate + 5'-Phosphoribosylglycinamide <=> Tetrahydrofolate + 5'-Phosphoribosyl-N-formylglycinamide (R04325, EC 2.1.2.2). Catalysed by phosphoribosylamine--glycine ligase / phosphoribosylglycinamide formyltransferase / phosphoribosylformylglycinamidine cyclo-ligase: Gart.
- 10-Formyltetrahydrofolate <=> Tetrahydrofolate. 10-Formyltetrahydrofolate + 1-(5'-Phosphoribosyl)-5-amino-4-imidazolecarboxamide <=> Tetrahydrofolate + 1-(5'-Phosphoribosyl)-5-formamido-4-imidazolecarboxamide (R04560, EC 2.1.2.3). Catalysed by phosphoribosylaminoimidazolecarboxamide formyltransferase / IMP cyclohydrolase: 111051171.
- Folate => Tetrahydrofolate. Tetrahydrofolate + 2 NAD+ <=> Folate + 2 NADH + 2 H+ (R00937, EC 1.5.1.3). Catalysed by dihydrofolate reductase: Dhfr, 111057454.
- Folate => Tetrahydrofolate. Tetrahydrofolate + 2 NADP+ <=> Folate + 2 NADPH + 2 H+ (R00940, EC 1.5.1.3). Catalysed by dihydrofolate reductase: Dhfr, 111057454.
- Folate <=> Dihydrofolate. Dihydrofolate + NAD+ <=> Folate + NADH + H+ (R02235, EC 1.5.1.3). Catalysed by dihydrofolate reductase: Dhfr, 111057454.
- Folate <=> Dihydrofolate. Dihydrofolate + NADP+ <=> Folate + NADPH + H+ (R02236, EC 1.5.1.3). Catalysed by dihydrofolate reductase: Dhfr, 111057454.

[Modules complete in this genome]
- Methionine degradation (M00035)
- C1-unit interconversion, eukaryotes (M00141)
- Cysteine biosynthesis, homocysteine + serine => cysteine (M00338)
- Glycine cleavage system (M00621)
